Organism: Cronobacter turicensis z3032. Proteins placed by automatic annotation (unreviewed entries).

Member: phosphogluconate dehydratase (EC 4.2.1.12). Genes: edd (Ctu_25330, C9XUJ7)
  6-phospho-D-gluconate = 2-dehydro-3-deoxy-6-phospho-D-gluconate + H2O [RHEA:17277]

Pathway: Entner-Doudoroff pathway (carbohydrate metabolism) in Cronobacter turicensis z3032.
